Organism: Solanum lycopersicum
Source: MapMan bin assignment (MapMan store resource 539)

Genes assigned to this bin (1):
- LOC101253022 (polyamine oxidase 1)

MapMan bin: Polyamine metabolism > polyamine degradation > FAD-dependent polyamine oxidase activities > cytosolic polyamine oxidase (PAO1)
Identifier: 8.5.2.1
Parent bin: Polyamine metabolism > polyamine degradation > FAD-dependent polyamine oxidase activities
